Selenocysteinyl-tRNA(Sec) biosynthesis in Mycolicibacterium grossiae

Class: Aminoacyl-tRNA biosynthesis. Proteins placed by automatic annotation (unreviewed entries).

Sub-pathway: L-seryl-tRNA(Sec) from L-serine and tRNA(Sec)
Step 1 of 1: serine--tRNA ligase (EC 6.1.1.11). Genes: serS (BEL07_09515, A0A1E8Q5U3)
  tRNA(Sec) + L-serine + ATP = L-seryl-tRNA(Sec) + AMP + diphosphate + H(+) [RHEA:42580]
  tRNA(Ser) + L-serine + ATP = L-seryl-tRNA(Ser) + AMP + diphosphate + H(+) [RHEA:12292]
